Trp53bp2
Organism: Mus musculus (translated from human by orthology)
Identifier: E9QJU8

Regulation collected from pathway and interaction resources:
- Rela (Transcription factor p65) inhibits Trp53bp2 [DOMINO, HINT, HPRD, Lit-BM-17, SPIKE, Wang; PMID 10498867, 18448430, 16713569]
- Mapk1 (Mitogen-activated protein kinase 1) activates Trp53bp2 [PhosphoSite, REACH, SIGNOR, Sparser, iPTMnet; PMID 24312625]
- Yes1 (Tyrosine-protein kinase Yes) acts on Trp53bp2 [HPRD, PhosphoPoint; PMID 11278422]
- Signalling regulators without a cited paper, each acts on Trp53bp2: Trim24 [PhosphoPoint]
- E2f1 (Transcription factor E2F1) induces transcription of Trp53bp2 [DoRothEA-A, ExTRI, HTRI, HTRIdb, NTNU.Curated, PAZAR, TFactS, TRRUST, DoRothEA confidence A; PMID 15592436, 15706352, 15731768, 19610065]
- E2f2 (Transcription factor E2F2) induces transcription of Trp53bp2 [ExTRI, NTNU.Curated, TFactS, DoRothEA confidence D; PMID 15592436, 15731768]
- E2f3 induces transcription of Trp53bp2 [ARACNe-GTEx, ExTRI, TFactS, DoRothEA confidence A; PMID 15592436, 15731768]
- Ar (Androgen receptor) regulates transcription of Trp53bp2 [HTRIdb; PMID 20610535]
- Foxp3 (Forkhead box protein P3) regulates transcription of Trp53bp2 [HTRIdb; PMID 20554955]
- Rb1 (Retinoblastoma-associated protein) induces transcription of Trp53bp2 [TRRUST; PMID 19610065]
- Binding partners, no direction known: App [HINT, HPRD, Lit-BM-17, SPIKE; PMID 11278849, 17145710]; Atxn7 [HPRD, SPIKE; PMID 16713569]; Bcl2 [DIP, DOMINO, HINT, HPRD, IntAct, Lit-BM-17, SPIKE; PMID 18719108, 8668206, 16713569]; Bcl2l1 [DIP, DOMINO, HINT, Lit-BM-17; PMID 18719108, 21900206]; Bcl2l2 [DIP, DOMINO, HINT, IntAct, Lit-BM-17; PMID 18719108, 18448430]; Becn1 [SPIKE; PMID 20562859]; Ccdc85a [HINT, HuRI; PMID 33961781]; Crk [DOMINO, HINT, SPIKE; PMID 17474147, 26871637]; Eef1a1 [HPRD, SPIKE; PMID 16169070, 16713569]; Mrpl20 [HPRD, SPIKE; PMID 16169070, 16713569]; Ppp1ca [HINT, HPRD, HuRI, IntAct, LMPID, Lit-BM-17, SPIKE; PMID 21998301, 22321011, 23088536, 24366813, 28330616, 30770806, 33961781, 15231748, 8549741, 9155014, 21189257, 26186194, 16713569]; Ppp1cb [HINT, HuRI, LMPID; PMID 24366813, 27880917, 28330616, 23088536]; Ppp1cc [DOMINO, HINT, HPRD, HuRI, IntAct, Lit-BM-17, SPIKE; PMID 18448430, 21382349, 21998301, 23080069, 24366813, 28330616, 33961781, 8549741, 21988832, 26186194, 16713569]; Ptn [HPRD, SPIKE; PMID 16169070, 16713569]; Ran [IntAct, Lit-BM-17; PMID 24855949]; Rassf10 [HINT, HuRI; PMID 24366813]; Rassf8 [HINT, HuRI, SPIKE; PMID 24366813, 26496610, 33961781, 16713569]; Tp73 [DIP, HINT; PMID 18275817, 22917970]; Trp53bp2 [BioGRID, DOMINO, HINT, IntAct, Lit-BM-17; PMID 18448430, 30770806]; Unc119 [HPRD, SPIKE; PMID 16169070, 16713569]; Usp4 [HPRD, SPIKE; PMID 16169070, 16713569]; Utp14a [HPRD, SPIKE; PMID 16169070, 16713569]; Yap1 [DOMINO, HINT, HPRD, IntAct, Lit-BM-17, SPIKE; PMID 11278422, 10358088, 24255178, 24366813, 16713569]; Ywhag [HINT, HPRD; PMID 33961781, 35271311, 36931259, 15324660]; Ywhaz [HINT, IntAct, SPIKE; PMID 15161933, 26496610, 36931259]; Zgpat [HINT, HuRI; PMID 26871637]